Organism: Paraburkholderia humisilvae. Proteins placed by automatic annotation (unreviewed entries).

Member: lipid IVA 3-deoxy-D-manno-octulosonic acid transferase (EC 2.4.99.12). Genes: waaA (LMG29542_03816, A0A6J5E2W8)
  lipid IVA (E. coli) + CMP-3-deoxy-beta-D-manno-octulosonate = alpha-Kdo-(2->6)-lipid IVA (E. coli) + CMP + H(+) [RHEA:28066]

Pathway: LPS core biosynthesis (bacterial outer membrane biogenesis) in Paraburkholderia humisilvae.
